# RNA biosynthesis > organelle machinery > RNA polymerase activities > plastid-encoded RNA polymerase (PEP) complex > core components > core component RpoB

Organism: Lotus japonicus
Source: MapMan bin assignment (MapMan store resource 543)

Genes assigned to this bin (1):
- rpoB (RNA polymerase beta chain)

Identifier: 15.6.1.2.1.2
Parent bin: RNA biosynthesis > organelle machinery > RNA polymerase activities > plastid-encoded RNA polymerase (PEP) complex > core components
